Clusters of the STRING functional association network
Organism: Mesotoga prima MesG1.Ag.4.2

Branched-chain amino acid transport, and Leucine-binding protein domain: AFK08286.1, AFK08287.1, AFK08288.1, AFK08289.1, AFK08290.1
Branched-chain amino acid transmembrane transporter activity, and Branched-chain amino acid ATP-binding cassette transporter: AFK08154.1, AFK08155.1, AFK08156.1, AFK08157.1, AFK08158.1
Branched-chain amino acid transmembrane transporter activity, and Leucine-binding protein domain: AFK07087.1, AFK07088.1, AFK07089.1, AFK07090.1, AFK07091.1
Branched-chain amino acid transport, and Branched-chain amino acid ATP-binding cassette transporter: AFK06606.1, AFK06607.1, AFK06608.1, AFK06609.1, AFK06610.1
Malate/L-lactate dehydrogenase, and Pentose and glucuronate interconversions: AFK08276.1, AFK08278.1, AFK08279.1, AFK08280.1, AFK08281.1
Mixed, incl. Arsenite transport, and Peptidase S1, PA clan: AFK05789.1, AFK06280.1, AFK06281.1, AFK07400.1, AFK07963.1
Mixed, incl. Periplasmic binding protein-like domain, and Receptor: AFK07107.1, AFK07109.1, AFK07110.1, AFK07111.1, AFK07867.1, AFK07980.1, AFK07981.1, AFK07982.1, AFK07983.1, AFK07986.1, AFK08213.1, AFK08214.1
Mixed, incl. Receptor, and Dicarboxylic acid transport: AFK07107.1, AFK07109.1, AFK07980.1, AFK07981.1, AFK07982.1, AFK07983.1
Mostly uncharacterized, incl. KR domain, and Response to nutrient levels: AFK06800.1, AFK06802.1, AFK06803.1, AFK06814.1, AFK06815.1, AFK06914.1, AFK06915.1, AFK07050.1, AFK07051.1, AFK07052.1, AFK07566.1, AFK07567.1, AFK07568.1, AFK07569.1, AFK07571.1, AFK07994.1, AFK07995.1
Mixed, incl. KR domain, and Response to nutrient levels: AFK06800.1, AFK06802.1, AFK06803.1, AFK06814.1, AFK06815.1, AFK06914.1, AFK06915.1, AFK07050.1, AFK07051.1, AFK07052.1, AFK07994.1, AFK07995.1
Mixed, incl. Response to nutrient levels, and X-Pro dipeptidyl-peptidase (S15 family): AFK06800.1, AFK06802.1, AFK06803.1, AFK06814.1, AFK06815.1
Mixed, incl. Acetyltransferase (GNAT) family, and Hydrolase activity, acting on carbon-nitrogen (but not peptide) bonds: AFK07566.1, AFK07567.1, AFK07568.1, AFK07569.1, AFK07571.1
Mixed, incl. Metalloprotease, and Putative C-S lyase: AFK05962.1, AFK05963.1, AFK07002.1, AFK07003.1, AFK07080.1, AFK07081.1, mgsA, AFK07187.1, AFK07672.1, AFK07675.1, AFK07676.1, AFK08072.1, AFK08073.1, AFK08074.1, AFK08075.1, AFK08109.1, AFK08110.1, AFK08111.1, AFK08231.1, AFK08232.1, AFK08304.1, AFK08305.1, AFK08306.1, AFK08307.1
Mixed, incl. Putative C-S lyase, and Metalloprotease: AFK05962.1, AFK05963.1, AFK07002.1, AFK07003.1, AFK07672.1, AFK07675.1, AFK07676.1, AFK08072.1, AFK08073.1, AFK08074.1, AFK08075.1, AFK08109.1, AFK08110.1, AFK08111.1, AFK08231.1, AFK08232.1
Mixed, incl. Putative C-S lyase, and Metalloendopeptidase activity: AFK07672.1, AFK07675.1, AFK07676.1, AFK08072.1, AFK08073.1, AFK08074.1, AFK08075.1, AFK08109.1, AFK08110.1, AFK08111.1
Putative C-S lyase, and Endoribonuclease L-PSP: AFK07672.1, AFK08072.1, AFK08109.1, AFK08110.1, AFK08111.1
Mixed, incl. Mismatch repair, and SOS response: dnaX, AFK05824.1, priA, AFK06034.1, AFK06035.1, AFK06036.1, topA, AFK06365.1, AFK06388.1, AFK06428.1, mutS2, AFK06461.1, AFK06474.1, AFK06491.1, mutS, AFK06657.1, uvrB, ruvA, AFK06690.1, valS, AFK06692.1, AFK06713.1, ruvB, polA, uvrA, uvrC, AFK07023.1, ruvC, polC, AFK07230.1, AFK07271.1, AFK07742.1, mutL, AFK08268.1, AFK08269.1
Mixed, incl. Cellular iron ion homeostasis, and Uridine phosphorylase activity: AFK05962.1, AFK05963.1, AFK07002.1, AFK07003.1, AFK08231.1, AFK08232.1
Mixed, incl. Flavodoxin domain, and Acetyltransferase (GNAT) domain: AFK07080.1, AFK07081.1, AFK08304.1, AFK08305.1, AFK08306.1, AFK08307.1
Mismatch repair, and SOS response: dnaX, AFK05824.1, priA, topA, AFK06365.1, AFK06388.1, AFK06428.1, mutS2, AFK06461.1, AFK06474.1, AFK06491.1, mutS, AFK06657.1, uvrB, ruvA, AFK06713.1, ruvB, polA, uvrA, uvrC, AFK07023.1, ruvC, polC, AFK07230.1, AFK07271.1, AFK07742.1, mutL, AFK08268.1, AFK08269.1
DNA repair, and Bacterial nucleoid: AFK05824.1, topA, mutS2, AFK06461.1, mutS, uvrB, ruvA, AFK06713.1, ruvB, polA, uvrA, uvrC, ruvC, AFK07230.1, AFK07271.1, AFK07742.1, mutL, AFK08268.1, AFK08269.1
Latent infection - Other responses of Mtb to phagocytosis, and Oligopeptide/dipeptide transporter, C-terminal region: AFK05946.1, AFK05947.1, AFK05948.1, AFK05949.1, AFK05950.1, AFK06174.1, AFK06175.1, AFK06176.1, AFK06584.1, AFK06585.1, AFK06787.1, AFK06788.1, AFK06789.1, AFK06790.1, AFK06791.1, AFK06792.1, AFK06793.1, AFK06794.1, AFK06795.1, AFK07433.1, AFK07766.1, AFK07767.1, AFK07768.1, AFK07769.1, AFK07770.1, AFK07771.1, AFK07817.1, AFK07818.1, AFK07819.1, AFK07820.1, AFK07821.1, AFK08005.1, AFK08049.1, AFK08050.1, AFK08051.1, AFK08052.1, AFK08053.1, AFK08054.1, AFK08196.1, AFK08197.1, AFK08198.1, AFK08199.1, AFK08200.1, AFK08201.1
Latent infection - Other responses of Mtb to phagocytosis, and Oligopeptide/dipeptide transporter, C-terminal region: AFK05946.1, AFK05947.1, AFK05948.1, AFK05949.1, AFK05950.1, AFK06174.1, AFK06175.1, AFK06176.1, AFK06584.1, AFK06585.1, AFK07433.1, AFK07766.1, AFK07767.1, AFK07768.1, AFK07769.1, AFK07770.1, AFK07771.1, AFK07817.1, AFK07818.1, AFK07819.1, AFK07820.1, AFK07821.1, AFK08005.1, AFK08049.1, AFK08050.1, AFK08051.1, AFK08052.1, AFK08053.1, AFK08054.1, AFK08196.1, AFK08197.1, AFK08198.1, AFK08199.1, AFK08200.1, AFK08201.1
Latent infection - Other responses of Mtb to phagocytosis, and Oligopeptide/dipeptide transporter, C-terminal region: AFK05946.1, AFK05947.1, AFK05948.1, AFK05949.1, AFK05950.1, AFK06174.1, AFK06175.1, AFK06176.1, AFK06584.1, AFK06585.1, AFK07433.1, AFK07766.1, AFK07767.1, AFK07768.1, AFK07769.1, AFK07770.1, AFK07771.1, AFK07817.1, AFK07818.1, AFK07819.1, AFK07820.1, AFK07821.1, AFK08005.1, AFK08049.1, AFK08050.1, AFK08051.1, AFK08052.1, AFK08053.1, AFK08054.1
Mixed, incl. Peptide/nickel binding protein, MppA-type, and ABC transporter type 1, GsiC-like, N-terminal domain: AFK05946.1, AFK05947.1, AFK05948.1, AFK05949.1, AFK05950.1, AFK06174.1, AFK06175.1, AFK06176.1, AFK06584.1, AFK06585.1, AFK07433.1, AFK07817.1, AFK07818.1, AFK07819.1, AFK07820.1, AFK07821.1, AFK08005.1, AFK08049.1, AFK08050.1, AFK08051.1, AFK08052.1, AFK08053.1, AFK08054.1
Mixed, incl. Peptide/nickel binding protein, MppA-type, and ABC transporter type 1, GsiC-like, N-terminal domain: AFK05946.1, AFK05947.1, AFK05948.1, AFK05949.1, AFK05950.1, AFK06174.1, AFK06175.1, AFK06176.1, AFK06584.1, AFK06585.1, AFK07433.1, AFK07817.1, AFK07818.1, AFK07819.1, AFK07820.1, AFK07821.1, AFK08005.1
Mixed, incl. Amide transmembrane transporter activity, and ABC transporter type 1, GsiC-like, N-terminal domain: AFK06174.1, AFK06175.1, AFK06176.1, AFK06584.1, AFK06585.1, AFK07433.1, AFK07817.1, AFK07818.1, AFK07819.1, AFK07820.1, AFK07821.1, AFK08005.1
Amide transmembrane transporter activity, and ABC transporter type 1, GsiC-like, N-terminal domain: AFK06174.1, AFK06175.1, AFK06176.1, AFK06584.1, AFK06585.1, AFK07433.1, AFK08005.1
Mixed, incl. 3-5 exonuclease activity, and Bacterial nucleoid: AFK05824.1, topA, AFK06461.1, polA, AFK07230.1, AFK07271.1, AFK08268.1, AFK08269.1
ABC transporter type 1, GsiC-like, N-terminal domain, and Oligopeptide/dipeptide ABC transporter, C-terminal: AFK07817.1, AFK07818.1, AFK07819.1, AFK07820.1, AFK07821.1
Oligopeptide/dipeptide transporter, C-terminal region, and ABC transporter type 1, GsiC-like, N-terminal domain: AFK05946.1, AFK05947.1, AFK05948.1, AFK05949.1, AFK05950.1
Solute-binding protein family 5, conserved site, and Oligopeptide/dipeptide transporter, C-terminal region: AFK08050.1, AFK08051.1, AFK08052.1, AFK08053.1, AFK08054.1
Mixed, incl. Carboxypeptidase, and Solute-binding protein family 5, conserved site: AFK07766.1, AFK07767.1, AFK07768.1, AFK07769.1, AFK07770.1, AFK07771.1
Oligopeptide/dipeptide transporter, C-terminal region, and ABC transporter type 1, GsiC-like, N-terminal domain: AFK08197.1, AFK08198.1, AFK08199.1, AFK08200.1, AFK08201.1
Mixed, incl. beta-Lactam resistance, and ABC transporter type 1, GsiC-like, N-terminal domain: AFK06789.1, AFK06790.1, AFK06792.1, AFK06793.1, AFK06794.1
Oligopeptide/dipeptide ABC transporter, C-terminal, and Latent infection - Other responses of Mtb to phagocytosis: AFK07303.1, AFK07304.1, AFK07305.1, AFK07306.1, AFK07307.1, AFK07374.1, AFK07375.1, AFK07376.1, AFK07377.1, AFK07378.1, AFK07589.1, AFK07590.1, AFK07591.1, AFK07592.1, AFK07909.1, AFK07910.1, AFK07911.1, AFK07912.1, AFK07913.1, AFK08031.1, AFK08032.1, AFK08033.1, AFK08034.1, AFK08035.1, AFK08175.1
Latent infection - Other responses of Mtb to phagocytosis, and Oligopeptide/dipeptide ABC transporter, C-terminal: AFK07303.1, AFK07304.1, AFK07305.1, AFK07306.1, AFK07307.1, AFK07374.1, AFK07375.1, AFK07376.1, AFK07377.1, AFK07378.1, AFK07909.1, AFK07910.1, AFK07911.1, AFK07912.1, AFK07913.1
Latent infection - Other responses of Mtb to phagocytosis, and Oligopeptide/dipeptide ABC transporter, C-terminal: AFK07303.1, AFK07304.1, AFK07305.1, AFK07306.1, AFK07307.1, AFK07374.1, AFK07375.1, AFK07376.1, AFK07377.1, AFK07378.1
Mixed, incl. N-terminal TM domain of oligopeptide transport permease C, and Oligopeptide/dipeptide transporter, C-terminal region: AFK07374.1, AFK07375.1, AFK07376.1, AFK07377.1, AFK07378.1
Oligopeptide/dipeptide ABC transporter, C-terminal, and Oligopeptide transport permease C-like, N-terminal domain: AFK07303.1, AFK07304.1, AFK07305.1, AFK07306.1, AFK07307.1
